A KEGG organism pathway
Organism: Sulfitobacter indolifex (Prokaryotes > Bacteria > Alphaproteobacteria > Sulfitobacter)
The steps and any description are KEGG's general ones. This genome's genes are matched to them by orthology.

Genes
* hfq (DSM14862_01400): RNA-binding protein Hfq [K03666]
* trpE (DSM14862_01731): Anthranilate synthase component 1 [K01657; EC 4.1.3.27]
* trpG (DSM14862_01734): Anthranilate synthase component 2 [K01658; EC 4.1.3.27]
* aroH (DSM14862_01530): Phospho-2-dehydro-3-deoxyheptonate aldolase [K01626; EC 2.5.1.54]
* kdpE (DSM14862_04148): KDP operon transcriptional regulatory protein KdpE [K07667]
* vjbR_2 (DSM14862_02471): HTH-type quorum sensing-dependent transcriptional regulator VjbR [K25873]
* DSM14862_00212: hypothetical protein [K02055]
* ydcV_1 (DSM14862_00210): Inner membrane ABC transporter permease protein YdcV [K02053]
* potH_1 (DSM14862_00211): Putrescine transport system permease protein PotH [K02054]
* sugC_1 (DSM14862_00213): Trehalose import ATP-binding protein SugC [K02052]
* DSM14862_00468: hypothetical protein [K01999]
* DSM14862_00588: Leu/Ile/Val-binding protein [K01999]
* DSM14862_01533: Leu/Ile/Val-binding protein [K01999]
* DSM14862_01864: hypothetical protein [K01999]
* braC (DSM14862_01899): Leucine-, isoleucine-, valine-, threonine-, and alanine-binding protein [K01999]
* DSM14862_02775: hypothetical protein [K01999]
* livK (DSM14862_04259): Leucine-specific-binding protein [K01999]
* livH_1 (DSM14862_00466): High-affinity branched-chain amino acid transport system permease protein LivH [K01997]
* livH_2 (DSM14862_00585): High-affinity branched-chain amino acid transport system permease protein LivH [K01997]
* livH_3 (DSM14862_01537): High-affinity branched-chain amino acid transport system permease protein LivH [K01997]
* livH_4 (DSM14862_01865): High-affinity branched-chain amino acid transport system permease protein LivH [K01997]
* livH_5 (DSM14862_01898): High-affinity branched-chain amino acid transport system permease protein LivH [K01997]
* livH_6 (DSM14862_02777): High-affinity branched-chain amino acid transport system permease protein LivH [K01997]
* livH_7 (DSM14862_04261): High-affinity branched-chain amino acid transport system permease protein LivH [K01997]
* livH_8 (DSM14862_04313): High-affinity branched-chain amino acid transport system permease protein LivH [K01997]
* DSM14862_00467: hypothetical protein [K01998]
* DSM14862_00584: hypothetical protein [K01998]
* DSM14862_01538: hypothetical protein [K01998]
* DSM14862_01897: hypothetical protein [K01998]
* DSM14862_02776: hypothetical protein [K01998]
* DSM14862_04260: hypothetical protein [K01998]
* DSM14862_04312: hypothetical protein [K01998]
* frcA (DSM14862_00465): Fructose import ATP-binding protein FrcA [K01995]
* glnQ_2 (DSM14862_00587): Glutamine transport ATP-binding protein GlnQ [K01995]
* metN_2 (DSM14862_01867): Methionine import ATP-binding protein MetN [K01995]
* lptB_2 (DSM14862_01896): Lipopolysaccharide export system ATP-binding protein LptB [K01995]
* lptB_3 (DSM14862_02778): Lipopolysaccharide export system ATP-binding protein LptB [K01995]
* lptB_4 (DSM14862_04263): Lipopolysaccharide export system ATP-binding protein LptB [K01995]
* lptB_5 (DSM14862_04315): Lipopolysaccharide export system ATP-binding protein LptB [K01995]
* livF_1 (DSM14862_00469): High-affinity branched-chain amino acid transport ATP-binding protein LivF [K01996]
* livF_2 (DSM14862_00586): High-affinity branched-chain amino acid transport ATP-binding protein LivF [K01996]
* livF_3 (DSM14862_01536): High-affinity branched-chain amino acid transport ATP-binding protein LivF [K01996]
* livF_4 (DSM14862_01868): High-affinity branched-chain amino acid transport ATP-binding protein LivF [K01996]
* livF_5 (DSM14862_01895): High-affinity branched-chain amino acid transport ATP-binding protein LivF [K01996]
* livF_6 (DSM14862_02774): High-affinity branched-chain amino acid transport ATP-binding protein LivF [K01996]
* livF_7 (DSM14862_04262): High-affinity branched-chain amino acid transport ATP-binding protein LivF [K01996]
* livF_8 (DSM14862_04314): High-affinity branched-chain amino acid transport ATP-binding protein LivF [K01996]
* DSM14862_00464: Long-chain-fatty-acid--CoA ligase FadD15 [K01897; EC 6.2.1.3]
* DSM14862_02773: Long-chain-fatty-acid--CoA ligase FadD15 [K01897; EC 6.2.1.3]
* zur (DSM14862_01891): Zinc uptake regulation protein [K09823]
* ribA (DSM14862_00402): GTP cyclohydrolase-2 [K01497; EC 3.5.4.25]
* ribD (DSM14862_02185): Riboflavin biosynthesis protein RibD [K11752; EC 3.5.4.26, 1.1.1.193]
* DSM14862_03052: hypothetical protein [K09936]
* mppA (DSM14862_03947): Periplasmic murein peptide-binding protein [K15580]
* oppB (DSM14862_03948): Oligopeptide transport system permease protein OppB [K15581]
* oppC_4 (DSM14862_03949): Oligopeptide transport system permease protein OppC [K15582]
* oppD_5 (DSM14862_03950): Oligopeptide transport ATP-binding protein OppD [K15583]
* oppF_6 (DSM14862_03951): Oligopeptide transport ATP-binding protein OppF [K10823]
* sgrR (DSM14862_00040): HTH-type transcriptional regulator SgrR [K02035]
* gsiB_1 (DSM14862_00156): Glutathione-binding protein GsiB [K02035]
* appA_1 (DSM14862_01140): Oligopeptide-binding protein AppA [K02035]
* appA_2 (DSM14862_01413): Oligopeptide-binding protein AppA [K02035]
* gsiB_2 (DSM14862_01699): Glutathione-binding protein GsiB [K02035]
* ddpA_1 (DSM14862_02606): putative D,D-dipeptide-binding periplasmic protein DdpA [K02035]
* ddpA_2 (DSM14862_02809): putative D,D-dipeptide-binding periplasmic protein DdpA [K02035]
* dppA_1 (DSM14862_02820): Periplasmic dipeptide transport protein [K02035]
* gsiB_3 (DSM14862_02825): Glutathione-binding protein GsiB [K02035]
* hbpA_1 (DSM14862_02996): Heme-binding protein A [K02035]
* dppA_3 (DSM14862_03229): Periplasmic dipeptide transport protein [K02035]
* DSM14862_03283: putative ABC transporter-binding protein [K02035]
* appA_3 (DSM14862_03451): Oligopeptide-binding protein AppA [K02035]
* appA_4 (DSM14862_03557): Oligopeptide-binding protein AppA [K02035]
* appA_5 (DSM14862_03603): Oligopeptide-binding protein AppA [K02035]
* appA_6 (DSM14862_03656): Oligopeptide-binding protein AppA [K02035]
* gsiB_4 (DSM14862_03882): Glutathione-binding protein GsiB [K02035]
* hbpA_2 (DSM14862_03914): Heme-binding protein A [K02035]
* gsiC_1 (DSM14862_00158): Glutathione transport system permease protein GsiC [K02033]
* gsiC_2 (DSM14862_01139): Glutathione transport system permease protein GsiC [K02033]
* dppB_1 (DSM14862_01331): Dipeptide transport system permease protein DppB [K02033]
* gsiC_3 (DSM14862_01700): Glutathione transport system permease protein GsiC [K02033]
* dppB_2 (DSM14862_02605): Dipeptide transport system permease protein DppB [K02033]
* gsiC_4 (DSM14862_02810): Glutathione transport system permease protein GsiC [K02033]
* gsiC_5 (DSM14862_02824): Glutathione transport system permease protein GsiC [K02033]
* gsiC_6 (DSM14862_03228): Glutathione transport system permease protein GsiC [K02033]
* dppB_4 (DSM14862_03282): Dipeptide transport system permease protein DppB [K02033]
* dppB_5 (DSM14862_03448): Dipeptide transport system permease protein DppB [K02033]
* dppB_6 (DSM14862_03602): Dipeptide transport system permease protein DppB [K02033]
* dppB_7 (DSM14862_03659): Dipeptide transport system permease protein DppB [K02033]
* dppB_8 (DSM14862_03881): Dipeptide transport system permease protein DppB [K02033]
* gsiC_7 (DSM14862_03913): Glutathione transport system permease protein GsiC [K02033]
* gsiD_1 (DSM14862_00159): Glutathione transport system permease protein GsiD [K02034]
* oppC_1 (DSM14862_01138): Oligopeptide transport system permease protein OppC [K02034]
* gsiD_2 (DSM14862_01330): Glutathione transport system permease protein GsiD [K02034]
* dppC_1 (DSM14862_01701): Dipeptide transport system permease protein DppC [K02034]
* dppC_2 (DSM14862_02604): Dipeptide transport system permease protein DppC [K02034]
* ddpC (DSM14862_02811): putative D,D-dipeptide transport system permease protein DdpC [K02034]
* oppC_2 (DSM14862_02823): Oligopeptide transport system permease protein OppC [K02034]
* gsiD_3 (DSM14862_03227): Glutathione transport system permease protein GsiD [K02034]
* dppC_4 (DSM14862_03281): Dipeptide transport system permease protein DppC [K02034]
* dppC_5 (DSM14862_03449): Dipeptide transport system permease protein DppC [K02034]
* oppC_3 (DSM14862_03601): Oligopeptide transport system permease protein OppC [K02034]
* dppC_6 (DSM14862_03658): Dipeptide transport system permease protein DppC [K02034]
* gsiD_4 (DSM14862_03880): Glutathione transport system permease protein GsiD [K02034]
* gsiD_5 (DSM14862_03912): Glutathione transport system permease protein GsiD [K02034]
* gsiA_1 (DSM14862_00160): Glutathione import ATP-binding protein GsiA [K02031, K02032]
* gsiA_2 (DSM14862_01141): Glutathione import ATP-binding protein GsiA [K02031, K02032]
* gsiA_3 (DSM14862_01329): Glutathione import ATP-binding protein GsiA [K02031, K02032]
* oppD_1 (DSM14862_01702): Oligopeptide transport ATP-binding protein OppD [K02031]
* gsiA_5 (DSM14862_02603): Glutathione import ATP-binding protein GsiA [K02031, K02032]
* gsiA_6 (DSM14862_02812): Glutathione import ATP-binding protein GsiA [K02031, K02032]
* oppD_2 (DSM14862_02822): Oligopeptide transport ATP-binding protein OppD [K02031]
* dppD_2 (DSM14862_03226): Dipeptide transport ATP-binding protein DppD [K02031]
* gsiA_8 (DSM14862_03284): Glutathione import ATP-binding protein GsiA [K02031, K02032]
* gsiA_9 (DSM14862_03450): Glutathione import ATP-binding protein GsiA [K02031, K02032]
* gsiA_10 (DSM14862_03604): Glutathione import ATP-binding protein GsiA [K02031, K02032]
* gsiA_11 (DSM14862_03657): Glutathione import ATP-binding protein GsiA [K02031, K02032]
* oppD_3 (DSM14862_03884): Oligopeptide transport ATP-binding protein OppD [K02031]
* oppD_4 (DSM14862_03911): Oligopeptide transport ATP-binding protein OppD [K02031]
* oppF_1 (DSM14862_01703): Oligopeptide transport ATP-binding protein OppF [K02032]
* oppF_2 (DSM14862_02821): Oligopeptide transport ATP-binding protein OppF [K02032]
* oppF_4 (DSM14862_03883): Oligopeptide transport ATP-binding protein OppF [K02032]
* ddpF (DSM14862_03910): putative D,D-dipeptide transport ATP-binding protein DdpF [K02032]
* yidC (DSM14862_00553): Membrane protein insertase YidC [K03217]
* secE (DSM14862_00491): Protein translocase subunit SecE [K03073]
* secG (DSM14862_00994): Protein-export membrane protein SecG [K03075]
* secY (DSM14862_00534): Protein translocase subunit SecY [K03076]
* yajC (DSM14862_02027): Sec translocon accessory complex subunit YajC [K03210]
* secA (DSM14862_00030): Protein translocase subunit SecA [K03070; EC 7.4.2.8]
* ftsY (DSM14862_01050): Signal recognition particle receptor FtsY [K03110]
* secB (DSM14862_00084): Protein-export protein SecB [K03071]
* ffh (DSM14862_02975): Signal recognition particle protein [K03106; EC 3.6.5.4]

The pathway described above: Quorum sensing - Sulfitobacter indolifex
KEGG pathway sinl02024
Class: Cellular Processes > Cellular community - prokaryotes
